A KEGG organism pathway
Organism: Leclercia sp. W17 (Prokaryotes > Bacteria > Enterobacteria > Leclercia)
Genes are placed on KEGG's reference pathway by orthology. The organism may not use every step.

Reactions
* Acrylamide => Acrylic acid. Acrylic acid + Ammonia <=> Acrylamide + H2O (R05551, EC 3.5.1.4). Catalysed by amidase: DVA44_09625.
* Phenylacetaldehyde => Phenylacetic acid. Phenylacetaldehyde + NAD+ + H2O <=> Phenylacetic acid + NADH + H+ (R02536, EC 1.2.1.39). Catalysed by phenylacetaldehyde dehydrogenase: DVA44_10840.
* 2-Phenylacetamide => Phenylacetic acid. 2-Phenylacetamide + H2O <=> Phenylacetic acid + Ammonia (R02540, EC 3.5.1.4). Catalysed by amidase: DVA44_09625.

The pathway described above: Styrene degradation - Leclercia sp. W17
KEGG pathway lee00643
Class: Metabolism > Xenobiotics biodegradation and metabolism
